Protein lipoylation via exogenous pathway in Clostridium amylolyticum

Class: Protein modification. Proteins placed by automatic annotation (unreviewed entries).

Sub-pathway: protein N(6)-(lipoyl)lysine from lipoate
Step 1 of 2: lipoate--protein ligase (EC 6.3.1.20). Genes: SAMN05444401_2903 (A0A1M6INQ5), SAMN05444401_0490 (A0A1M6PCR8)
  L-lysyl-[lipoyl-carrier protein] + (R)-lipoate + ATP = N(6)-[(R)-lipoyl]-L-lysyl-[lipoyl-carrier protein] + AMP + diphosphate + H(+) [RHEA:49288]
